Lederbergia lenta NCTC4824

Carbohydrate-active enzymes of this genome, by CAZy family (locus or protein name [GenBank protein]).
Taxonomy ID: 1467
Lineage: cellular organisms; Bacteria; Bacillati; Bacillota; Bacilli; Caryophanales; Bacillaceae; Lederbergia
Glycoside Hydrolases (GH) in 74 proteins; GlycosylTransferases (GT) in 34 proteins; Polysaccharide Lyases (PL) in 7 proteins; Carbohydrate Esterases (CE) in 10 proteins; Auxiliary Activitys (AA) in 1 proteins; Carbohydrate-Binding Modules (CBM) in 26 proteins

GH1 (3): NCTC4824_03574 (GmuD) [SQI62068.1]; NCTC4824_04222 (BglA) [SQI63663.1]; NCTC4824_00594 (BglH) [SQI52980.1]
GH2 (7): NCTC4824_03770 (EbgA) [SQI62769.1]; NCTC4824_02466 (Uida_3) [SQI59799.1]; NCTC4824_03624 (Lacz_4) [SQI62152.1]; NCTC4824_02461 (Uida_2) [SQI59794.1]; NCTC4824_00598 (Uida_1) [SQI52987.1]; NCTC4824_03595 (Lacz_2) [SQI62103.1]; NCTC4824_03620 (Lacz_3) [SQI62145.1]
GH2+CBM6 (1): NCTC4824_01176 (Lacz_1) [SQI53931.1]
GH3 (2): NCTC4824_00816 (Bglx_1) [SQI53327.1]; NCTC4824_01111 (Bglx_2) [SQI53794.1]
GH4 (3): NCTC4824_03506 (Mela_1) [SQI61937.1]; NCTC4824_04021 (ChbF) [SQI63295.1]; NCTC4824_03629 (Mela_2) [SQI62161.1]
GH8 (1): NCTC4824_01188 [SQI53965.1]
GH10 (1): NCTC4824_01187 (XynA) [SQI53962.1]
GH13 (4): NCTC4824_00314 (MalL) [SQI51560.1]; NCTC4824_00224 (TreA) [SQI51396.1]; NCTC4824_02994 [SQI60894.1]; NCTC4824_03155 (AmyX) [SQI61236.1]
GH18 (1): NCTC4824_00217 (Chia1) [SQI51386.1]
GH20 (1): NCTC4824_00208 [SQI51372.1]
GH23 (1): NCTC4824_02970 (SlT) [SQI60867.1]
GH29 (5): NCTC4824_01134 [SQI53831.1]; NCTC4824_01158 (fragment) [SQI53885.1]; NCTC4824_01109 [SQI53791.1]; NCTC4824_01150 [SQI53867.1]; NCTC4824_01146 [SQI53857.1]
GH31 (2): NCTC4824_04173 (Yici_2) [SQI63557.1]; NCTC4824_02865 (Yici_1) [SQI60639.1]
GH32 (1): NCTC4824_03955 (SacA) [SQI63161.1]
GH33 (1): NCTC4824_03972 (Nana_1) [SQI63205.1]
GH35 (1): NCTC4824_01237 (BgaC) [SQI54098.1]
GH38 (3): NCTC4824_03585 (Mngb_3) [SQI62087.1]; NCTC4824_03582 (Mngb_2) [SQI62081.1]; NCTC4824_01110 (Mngb_1) [SQI53792.1]
GH42 (1): NCTC4824_03715 (GanA) [SQI62634.1]
GH43 (5): NCTC4824_03623 [SQI62151.1]; NCTC4824_03648 [SQI62190.1]; NCTC4824_03769 [SQI62767.1]; NCTC4824_02939 (Xynb_3) (fragment) [SQI60828.1]; NCTC4824_03641 (AbnA) [SQI62180.1]
GH43+CBM91 (2): NCTC4824_02938 (Xynb_2) (fragment) [SQI60827.1]; NCTC4824_01169 (Xynb_1) [SQI53914.1]
GH50 (1): NCTC4824_03994 [SQI63245.1]
GH51 (2): NCTC4824_03644 (XsA) [SQI62184.1]; NCTC4824_03642 (AbfA) [SQI62182.1]
GH67 (1): NCTC4824_01170 (AguA) [SQI53916.1]
GH73 (1): NCTC4824_03834 (LytD) [SQI62956.1]
GH78 (1): NCTC4824_02890 [SQI60715.1]
GH95 (2): NCTC4824_01137 [SQI53838.1]; NCTC4824_01163 [SQI53899.1]
GH105 (1): NCTC4824_02935 (YteR) (fragment) [SQI60822.1]
GH106 (1): NCTC4824_04130 [SQI63478.1]
GH123 (1): NCTC4824_03986 [SQI63231.1]
GH125 (2): NCTC4824_01116 [SQI53801.1]; NCTC4824_03584 [SQI62085.1]
GH127 (1): NCTC4824_03636 [SQI62172.1]
GH146 (1): NCTC4824_03640 [SQI62179.1]
GH151 (1): NCTC4824_01143 [SQI53849.1]
GH154 (1): NCTC4824_01138 [SQI53839.1]
GH171 (1): NCTC4824_04003 [SQI63260.1]
GHnc (2): NCTC4824_01115 [SQI53800.1]; NCTC4824_02402 [SQI59502.1]
GT2 (7): NCTC4824_03245 [SQI61478.1]; NCTC4824_03284 (Suns_2) [SQI61588.1]; NCTC4824_03248 (SpsA) [SQI61484.1]; NCTC4824_01827 (KfoC) (fragment) [SQI56431.1]; NCTC4824_03285 (WbbL) [SQI61589.1]; NCTC4824_03826 [SQI62887.1]; NCTC4824_03283 (Suns_1) [SQI61587.1]
GT2+GT4 (1): NCTC4824_03247 [SQI61483.1]
GT4 (7): NCTC4824_01961 (Msha_3) [SQI56596.1]; NCTC4824_03804 [SQI62830.1]; NCTC4824_01825 (PimB) [SQI56429.1]; NCTC4824_01826 (Msha_1) [SQI56430.1]; NCTC4824_01830 [SQI56434.1]; NCTC4824_01829 (Msha_2) [SQI56433.1]; NCTC4824_03802 [SQI62827.1]
GT5 (1): NCTC4824_03151 (GlgA) [SQI61230.1]
GT26 (1): NCTC4824_03840 (TagA) [SQI62962.1]
GT27 (1): NCTC4824_03244 (HyaD) [SQI61474.1]
GT28 (3): NCTC4824_02886 (Murg_2) [SQI60699.1]; NCTC4824_00308 (YkoN) [SQI51549.1]; NCTC4824_02751 (Murg_1) [SQI60499.1]
GT35 (1): NCTC4824_03150 (MalP) [SQI61229.1]
GT51 (5): NCTC4824_03916 (Pona_3) [SQI63085.1]; NCTC4824_01976 (Pona_1) [SQI56610.1]; NCTC4824_00569 (PbpF) [SQI52906.1]; NCTC4824_03058 (Pona_2) [SQI61070.1]; NCTC4824_01350 (PdpF) [SQI54912.1]
GT119 (4): NCTC4824_03342 (Roda_1) [SQI61652.1]; NCTC4824_02752 (Ftsw_1) [SQI60500.1]; NCTC4824_02798 (Ftsw_2) [SQI60545.1]; NCTC4824_03343 (Roda_2) [SQI61654.1]
GT122 (1): NCTC4824_01828 [SQI56432.1]
GTnc (1): NCTC4824_03801 [SQI62822.1]
PL8+CBM96 (1): NCTC4824_01130 [SQI53825.1]
PL22 (1): NCTC4824_02321 [SQI59063.1]
PL33 (1): NCTC4824_03628 [SQI62159.1]
PLnc (1): NCTC4824_03803 (fragment) [SQI62828.1]
CE4 (6): NCTC4824_01204 [SQI54005.1]; NCTC4824_00659 (Pdaa_1) [SQI53134.1]; NCTC4824_00238 (YbaN) [SQI51420.1]; NCTC4824_01304 (Pdaa_2) [SQI54224.1]; NCTC4824_02619 (Pdaa_4) [SQI60161.1]; NCTC4824_02088 (Pdaa_3) [SQI57594.1]
CE9 (1): NCTC4824_03848 (NagA) [SQI62970.1]
CE12 (1): NCTC4824_02325 (YesY) [SQI59078.1]
CE12+PL11 (1): NCTC4824_03755 (YesW) [SQI62737.1]
CE14 (1): NCTC4824_01960 [SQI56595.1]
AA10+CBM5 (1): NCTC4824_00211 (GbpA) [SQI51376.1]
CBM32+GH85 (1): NCTC4824_03586 [SQI62089.1]
CBM34+GH13 (1): NCTC4824_03489 (NplT) [SQI61921.1]
CBM41+CBM41+CBM48+GH13 (1): NCTC4824_01004 (PulA) [SQI53641.1]
CBM41+GH13 (1): NCTC4824_03483 (TvaII) [SQI61915.1]
CBM48+GH13 (1): NCTC4824_03154 (GlgB) [SQI61235.1]
CBM50 (7): NCTC4824_01535 (SpoviD) [SQI55788.1]; NCTC4824_01883 (EbpS) [SQI56483.1]; NCTC4824_04259 (NlpD) [SQI63726.1]; NCTC4824_00636 [SQI53054.1]; NCTC4824_02430 (YneA) [SQI59654.1]; NCTC4824_02147 (Yoch_1) [SQI58067.1]; NCTC4824_01561 (SafA) [SQI55812.1]
CBM50+CBM50 (2): NCTC4824_02410 (Yoch_2) [SQI59554.1]; NCTC4824_03606 (YggT) [SQI62121.1]
CBM50+CBM50+CBM50 (1): NCTC4824_03849 (LytF) [SQI62971.1]
CBM50+CBM50+CBM50+GH18 (1): NCTC4824_00441 (Ydhd_2) [SQI52517.1]
CBM50+CBM50+GH18 (1): NCTC4824_00023 (Ydhd_1) [SQI51059.1]
CBM61+GH53+CBM61 (1): NCTC4824_03714 (YvfO) [SQI62631.1]
CBM70+PL8 (2): NCTC4824_01128 [SQI53822.1]; NCTC4824_03984 [SQI63227.1]